# Riboflavin metabolism - Malurus melanocephalus (red-backed fairy wren)
KEGG pathway mmea00740
Organism: Malurus melanocephalus (red-backed fairy wren) (Eukaryotes > Animals > Birds > Passeriformes)
The steps and any description are KEGG's general ones. This genome's genes are matched to them by orthology.
Class: Metabolism > Metabolism of cofactors and vitamins

## Reactions
  Riboflavin => FMN. ATP + Riboflavin <=> ADP + FMN (R00549, EC 2.7.1.26). Catalysed by riboflavin kinase: RFK (130573241).
  FMN => FAD. ATP + FMN <=> Diphosphate + FAD (R00161, EC 2.7.7.2). Catalysed by FAD synthetase: FLAD1 (130583219).
  FMN => Riboflavin. FMN + H2O <=> Riboflavin + Orthophosphate (R00548, EC 3.1.3.2). Catalysed by tartrate-resistant acid phosphatase type 5: ACP5 (130588535); low molecular weight phosphotyrosine protein phosphatase: ACP1 (130576898); lysosomal acid phosphatase: ACP2 (130572813).
  FAD => FMN. FAD + H2O <=> AMP + FMN (R00160, EC 3.6.1.9). Catalysed by ectonucleotide pyrophosphatase/phosphodiesterase family member 1/3: ENPP3 (130572588), ENPP1 (130572589).
